KBase model GCF_000828915.1: Nicotinate and nicotinamide metabolism
Organism: Serpentinimonas maccroryi
11 reactions and 9 genes.
The model file names no subsystems; reactions are grouped by the subsystem or pathway that their identifiers have in BiGG, VMH, KEGG or MetaCyc, so a group may be only a fragment of its pathway.

1. Nicotinamide ribonucleotide phosphohydrolase, EC 3.1.3.5
   H2O + Nicotinamide ribonucleotide -> Phosphate + N-Ribosylnicotinamide  (cytosol)
   Genes: SMCB_RS08640

2. NADPH:NAD+ oxidoreductase (B-specific), EC 1.6.1.1, 1.6.1.2, 1.6.1.3
   NAD + NADPH <-> NADH + NADP  (cytosol)
   Genes: (SMCB_RS11730 and SMCB_RS11725) or SMCB_RS11735

3. ATP:NAD+ 2'-phosphotransferase, EC 2.7.1.23
   ATP + NAD <-> NADP + ADP + H+  (cytosol)
   Genes: SMCB_RS04385

4. L-aspartate:oxygen oxidoreductase, EC 1.4.3.16
   O2 + L-Aspartate -> H2O2 + H+ + Iminoaspartate  (cytosol)
   Genes: SMCB_RS05235

5. glycerone phosphate:iminosuccinate alkyltransferase (cyclizing), EC 2.5.1.72
   Glycerone-phosphate + Iminoaspartate -> 2 H2O + Phosphate + Quinolinate  (cytosol)
   Genes: SMCB_RS05250

6. Nicotinate-nucleotide:pyrophosphate phosphoribosyltransferase (carboxylating), EC 2.4.2.19
   H+ + PRPP + Quinolinate -> CO2 + PPi + Nicotinate ribonucleotide  (cytosol)
   Genes: SMCB_RS06085

7. Nicotinate D-ribonucleotide phosphohydrolase, EC 3.1.3.5
   H2O + Nicotinate ribonucleotide -> Phosphate + Nicotinate D-ribonucleoside  (cytosol)
   Genes: SMCB_RS08640

8. ATP:nicotinamide-nucleotide adenylyltransferase, EC 2.7.7.1, 2.7.7.18
   ATP + Nicotinate ribonucleotide -> PPi + Deamido-NAD  (cytosol)

9. Deamido-NAD+:L-glutamine amido-ligase (AMP-forming), EC 6.3.5.1
   H2O + ATP + L-Glutamine + Deamido-NAD -> NAD + PPi + AMP + L-Glutamate + 2 H+  (cytosol)
   Genes: SMCB_RS07450

10. deamido-NAD+:ammonia ligase (AMP-forming), EC 6.3.1.5, 6.3.5.1
   ATP + NH3 + Deamido-NAD -> NAD + PPi + AMP + 2 H+  (cytosol)
   Genes: SMCB_RS07450

11. Nicotinate D-ribonucleotide:diphosphate phosphoribosyltransferase, EC 2.4.2.11
   PRPP + Niacin -> PPi + Nicotinate ribonucleotide  (cytosol)

Genes: SMCB_RS05250, SMCB_RS08640, SMCB_RS07450, SMCB_RS06085, SMCB_RS11730, SMCB_RS11725, SMCB_RS11735, SMCB_RS04385, SMCB_RS05235